Organism: Marchantia polymorpha
Source: MapMan bin assignment (MapMan store resource 538)

Genes assigned to this bin (1):
- mapoly0124s0011

MapMan bin: Multi-process regulation > RAM (Regulation of Ace2 and Morphogenesis) signalling > scaffold component (FRY)
Identifier: 27.12.5
Parent bin: Multi-process regulation > RAM (Regulation of Ace2 and Morphogenesis) signalling
